Cofactor and Prosthetic Group Biosynthesis in Halonatronum saccharophilum DSM 13868
Subsystem of EMBL GEMs Halonatronum saccharophilum DSM 13868, a genome-scale metabolic model of Halonatronum saccharophilum DSM 13868. It holds 96 reactions and 78 genes.
The model file names no subsystems; reactions are grouped by the subsystem or pathway that their identifiers have in BiGG, VMH, KEGG or MetaCyc, so a group may be only a fragment of its pathway.

1. 4-amino-4-deoxychorismate synthase (ADCS), EC 2.6.1.85
   Chorismate + L-Glutamine → 4-amino-4-deoxychorismate + L-Glutamate  (cytosol)
   Genes: WP_027340837.1 and WP_027340838.1

2. 4-aminobenzoate synthase (ADCL), EC 4.1.3.38
   4-amino-4-deoxychorismate → 4-Aminobenzoate + H+ + Pyruvate  (cytosol)
   Genes: WP_051412181.1 or WP_051412258.1

3. Dihydropteroate synthase (DHPS2), EC 2.5.1.15
   4-Aminobenzoate + 6-hydroxymethyl-dihydropterin pyrophosphate → Dihydropteroate + Diphosphate  (cytosol)
   Genes: WP_027340840.1

4. Dihydrofolate synthase (DHFS), EC 6.3.2.17
   ATP + Dihydropteroate + L-Glutamate → ADP + 7,8-Dihydrofolate + H+ + Phosphate  (cytosol)
   Genes: WP_027338887.1

5. Dihydrofolate reductase (DHFR), EC 1.5.1.3
   7,8-Dihydrofolate + H+ + NADPH ⇌ NADP+ + 5,6,7,8-Tetrahydrofolate  (cytosol)
   Genes: WP_027339272.1

6. 1-deoxy-D-xylulose 5-phosphate synthase (DXPS), EC 2.2.1.7
   Glyceraldehyde 3-phosphate + H+ + Pyruvate → CO2 + 1-deoxy-D-xylulose 5-phosphate  (cytosol)
   Genes: WP_027340050.1

7. 1-deoxy-D-xylulose reductoisomerase (DXPRIi), EC 1.1.1.267
   1-deoxy-D-xylulose 5-phosphate + H+ + NADPH → 2-C-methyl-D-erythritol 4-phosphate + NADP+  (cytosol)
   Genes: WP_027338729.1

8. 2-C-methyl-D-erythritol 4-phosphate cytidylyltransferase (MEPCT), EC 2.7.7.60
   2-C-methyl-D-erythritol 4-phosphate + CTP + H+ → 4-(cytidine 5'-diphospho)-2-C-methyl-D-erythritol + Diphosphate  (cytosol)
   Genes: WP_027339565.1

9. 4-(cytidine 5'-diphospho)-2-C-methyl-D-erythritol kinase (CDPMEK), EC 2.7.1.148
   4-(cytidine 5'-diphospho)-2-C-methyl-D-erythritol + ATP → 2-phospho-4-(cytidine 5'-diphospho)-2-C-methyl-D-erythritol + ADP + H+  (cytosol)
   Genes: WP_027339783.1

10. 2-C-methyl-D-erythritol 2,4-cyclodiphosphate synthase (MECDPS), EC 4.6.1.12
   2-phospho-4-(cytidine 5'-diphospho)-2-C-methyl-D-erythritol → 2-C-methyl-D-erythritol 2,4-cyclodiphosphate + CMP  (cytosol)
   Genes: WP_027339564.1

11. 2C-methyl-D-erythritol 2,4 cyclodiphosphate dehydratase (MECDPDH2)
   2-C-methyl-D-erythritol 2,4-cyclodiphosphate + NADH → 1-hydroxy-2-methyl-2-(E)-butenyl 4-diphosphate + H2O + NAD+  (cytosol)
   Genes: WP_027338733.1

12. 1-hydroxy-2-methyl-2-(E)-butenyl 4-diphosphate reductase (dmpp) (DMPPS), EC 1.17.1.2
   H+ + 1-hydroxy-2-methyl-2-(E)-butenyl 4-diphosphate + NADH → Dimethylallyl diphosphate + H2O + NAD+  (cytosol)
   Genes: WP_027340263.1

13. Dimethylallyltranstransferase (DMATT), EC 2.5.1.1
   Dimethylallyl diphosphate + Isopentenyl diphosphate → Geranyl diphosphate + Diphosphate  (cytosol)
   Genes: WP_027340051.1

14. Geranyltranstransferase (GRTT), EC 2.5.1.10
   Geranyl diphosphate + Isopentenyl diphosphate → Farnesyl diphosphate + Diphosphate  (cytosol)
   Genes: WP_027340051.1

15. Octaprenyl pyrophosphate synthase (OCTDPS), EC 2.5.1.90
   Farnesyl diphosphate + 5 Isopentenyl diphosphate → All-trans-Octaprenyl diphosphate + 5 Diphosphate  (cytosol)

16. 1,4-dihydroxy-2-naphthoate octaprenyltransferase (DHNAOT4), EC 2.5.1.74
   1,4-Dihydroxy-2-naphthoate + H+ + All-trans-Octaprenyl diphosphate → 2-Demethylmenaquinol 8 + CO2 + Diphosphate  (cytosol)

17. S-adenosylmethione:2-demthylmenaquinole methyltransferase (menaquinone 8) (AMMQLT8), EC 2.1.1.163
   2-Demethylmenaquinol 8 + S-Adenosyl-L-methionine → S-Adenosyl-L-homocysteine + H+ + Menaquinol 8  (cytosol)
   Genes: WP_027339808.1 or WP_035571454.1

18. Undecaprenyl diphosphate synthase (UDCPDPS), EC 2.5.1, 2.5.1.31, 2.5.1.
   Farnesyl diphosphate + 8 Isopentenyl diphosphate → 8 Diphosphate + Undecaprenyl diphosphate  (cytosol)
   Genes: WP_027338726.1 or WP_027340489.1

19. 1-hydroxy-2-methyl-2-(E)-butenyl 4-diphosphate reductase (ipdp) (IPDPS), EC 1.17.1.2
   H+ + 1-hydroxy-2-methyl-2-(E)-butenyl 4-diphosphate + NADH → H2O + Isopentenyl diphosphate + NAD+  (cytosol)
   Genes: WP_027340263.1

20. Pyridoxine 5'-phosphate synthase (PDX5PS)
   1-deoxy-D-xylulose 5-phosphate + NAD+ + O-Phospho-4-hydroxy-L-threonine → CO2 + H+ + 2 H2O + NADH + Pyridoxine 5'-phosphate + Phosphate  (cytosol)

21. Pyridoxine 5'-phosphate oxidase (PDX5POi), EC 1.4.3.5
   O2 + Pyridoxine 5'-phosphate → Hydrogen peroxide + Pyridoxal 5'-phosphate  (cytosol)
   Genes: WP_027339461.1

22. D-alanine transaminase (ALATA_D2)
   D-Alanine + Pyridoxal 5'-phosphate → Pyridoxamine 5'-phosphate + Pyruvate  (cytosol)

23. Pyridoxamine 5'-phosphate oxidase (PYAM5PO), EC 1.4.3.5
   H2O + O2 + Pyridoxamine 5'-phosphate → Hydrogen peroxide + Ammonium + Pyridoxal 5'-phosphate  (cytosol)
   Genes: WP_027339461.1

24. Thiazole phosphate synthesis (THZPSN)
   ATP + L-Cysteine + 1-deoxy-D-xylulose 5-phosphate + L-Tyrosine → 4-Methyl-5-(2-phosphoethyl)-thiazole + L-Alanine + AMP + CO2 + H+ + H2O + Diphosphate + 4-Hydroxy-benzyl alcohol  (cytosol)
   Genes: WP_027338842.1 or WP_027338843.1 or WP_027339672.1 or (WP_027340454.1 and WP_027340677.1)

25. Thiamine-phosphate diphosphorylase (TMPPP), EC 2.5.1.3
   2-Methyl-4-amino-5-hydroxymethylpyrimidine diphosphate + 4-Methyl-5-(2-phosphoethyl)-thiazole + H+ → Diphosphate + Thiamin monophosphate  (cytosol)
   Genes: WP_027338846.1 or WP_027340693.1

26. Thiamine-phosphate kinase (TMPK), EC 2.7.4.16
   ATP + Thiamin monophosphate → ADP + Thiamine diphosphate  (cytosol)

27. Thiazole phosphate synthesis (THZPSN3)
   ATP + Dehydroglycine + 1-deoxy-D-xylulose 5-phosphate + H+ + IscS with bound sulfur + NADPH → 4-Methyl-5-(2-phosphoethyl)-thiazole + AMP + CO2 + 2 H2O + IscS sulfur acceptor protein + NADP+ + Diphosphate  (cytosol)

28. ISC Cysteine desulfuration (ICYSDS)
   L-Cysteine + IscS sulfur acceptor protein → L-Alanine + IscS with bound sulfur  (cytosol)
   Genes: WP_027339715.1

29. ISC [2Fe-2S] regeneration (I2FE2SR)
   [2Fe-1S] desulfurated iron-sulfur cluster + IscS with bound sulfur + IscU scaffold protein → 4 H+ + IscS sulfur acceptor protein + IscU with bound [2Fe-2S] cluster  (cytosol)
   Genes: WP_027339715.1 and WP_027339716.1

30. ISC [2Fe-2S] Transfer (I2FE2ST)
   4 H+ + IscU with bound [2Fe-2S] cluster → [2Fe-2S] iron-sulfur cluster + IscU scaffold protein  (cytosol)
   Genes: WP_027339715.1 and WP_027339716.1

31. Biotin synthase (BTS5)
   [2Fe-2S] iron-sulfur cluster + S-Adenosyl-L-methionine + Dethiobiotin → [2Fe-1S] desulfurated iron-sulfur cluster + Biotin + 5'-Deoxyadenosine + H+ + L-Methionine  (cytosol)
   Genes: WP_027338854.1

32. Biotin synthase (BTS3r), EC 2.8.1.6
   Dethiobiotin + 2 Sulfur ⇌ Biotin + Hydrogen sulfide  (cytosol)
   Genes: WP_027339671.1

33. 5'-deoxyadenosine nuclosidase (5DOAN)
   5'-Deoxyadenosine + H2O → 5'-deoxyribose + Adenine  (cytosol)

34. Glutamyl-tRNA synthetase (GLUTRS), EC 6.1.1.24
   ATP + L-Glutamate + TRNA (Glu) → AMP + L-Glutamyl-tRNA(Glu) + Diphosphate  (cytosol)
   Genes: WP_027339562.1

35. Glutamyl-tRNA reductase (GLUTRR), EC 1.2.1.70
   L-Glutamyl-tRNA(Glu) + H+ + NADPH → L-Glutamate 1-semialdehyde + NADP+ + TRNA (Glu)  (cytosol)
   Genes: WP_027338875.1

36. Glutamate-1-semialdehyde aminotransferase (G1SAT), EC 5.4.3.8
   L-Glutamate 1-semialdehyde ⇌ 5-Amino-4-oxopentanoate  (cytosol)
   Genes: WP_027338865.1

37. Porphobilinogen synthase (PPBNGS), EC 4.2.1.24
   2 5-Amino-4-oxopentanoate → H+ + 2 H2O + Porphobilinogen  (cytosol)
   Genes: WP_035571199.1

38. Hydroxymethylbilane synthase (HMBS), EC 4.3.1.8
   H2O + 4 Porphobilinogen → Hydroxymethylbilane + 4 Ammonium  (cytosol)
   Genes: WP_027338873.1

39. Uroporphyrinogen-III synthase (UPP3S), EC 4.2.1.75
   Hydroxymethylbilane → H2O + Uroporphyrinogen III  (cytosol)
   Genes: WP_027338872.1

40. Uroporphyrinogen methyltransferase (UPP3MT), EC 2.1.1.107
   2 S-Adenosyl-L-methionine + Uroporphyrinogen III → 2 S-Adenosyl-L-homocysteine + Dihydrosirohydrochlorin + H+  (cytosol)
   Genes: WP_027338872.1

41. Sirohydrochlorin dehydrogenase (NAD) (SHCHD2), EC 1.3.1.76
   Dihydrosirohydrochlorin + NAD+ → H+ + NADH + Sirohydrochlorin  (cytosol)
   Genes: WP_035571163.1

42. Sirohydrochlorin ferrochelatase (SHCHF), EC 4.99.1.4
   Fe2+ + Sirohydrochlorin → 3 H+ + Siroheme  (cytosol)
   Genes: WP_035571163.1

43. Uroporphyrinogen decarboxylase (uroporphyrinogen III) (UPPDC1), EC 4.1.1.37
   4 H+ + Uroporphyrinogen III → 4 CO2 + Coproporphyrinogen III  (cytosol)

44. Coproporphyrinogen oxidase (O2 required) (CPPPGO), EC 1.3.3.3
   Coproporphyrinogen III + 2 H+ + O2 → 2 CO2 + 2 H2O + Protoporphyrinogen IX  (cytosol)
   Genes: WP_027338643.1 or WP_027339707.1

45. Protoporphyrinogen oxidase (aerobic) (PPPGO), EC 1.3.3.4
   1.5 O2 + Protoporphyrinogen IX → 3 H2O + Protoporphyrin  (cytosol)
   Genes: WP_027339904.1

46. Ferrochelatase (FCLT), EC 4.99.1.1
   Fe2+ + Protoporphyrin → 2 H+ + Protoheme  (cytosol)

47. Oxygen Independent coproporphyrinogen-III oxidase (CPPPGO2), EC 1.3.99.22
   2 S-Adenosyl-L-methionine + Coproporphyrinogen III → 2 CO2 + 2 5'-Deoxyadenosine + 2 L-Methionine + Protoporphyrinogen IX  (cytosol)
   Genes: WP_027339996.1

48. O-Phospho-4-hydroxy-L-threonine:2-oxoglutarate aminotransferase (OHPBAT), EC 2.6.1.52
   L-Glutamate + 2-Oxo-3-hydroxy-4-phosphobutanoate ⇌ 2-Oxoglutarate + O-Phospho-4-hydroxy-L-threonine  (cytosol)

49. 4-Hydroxy-L-threonine synthase (4HTHRS), EC 4.2.3.1
   H2O + O-Phospho-4-hydroxy-L-threonine → 4-Hydroxy-L-threonine + Phosphate  (cytosol)
   Genes: WP_027338989.1

50. 4-Hydroxy-L-threonine kinase (4HTHRK), EC 2.7.1
   4-Hydroxy-L-threonine + ATP → ADP + H+ + O-Phospho-4-hydroxy-L-threonine  (cytosol)

51. 4-amino-2-methyl-5-phosphomethylpyrimidine synthetase (AMPMS2)
   5-amino-1-(5-phospho-D-ribosyl)imidazole + H2O + NAD+ → 4-Amino-2-methyl-5-phosphomethylpyrimidine + 2 Formate + 3 H+ + NADH  (cytosol)
   Genes: WP_027340694.1

52. Phosphomethylpyrimidine kinase (PMPK), EC 2.7.4.7
   4-Amino-2-methyl-5-phosphomethylpyrimidine + ATP → 2-Methyl-4-amino-5-hydroxymethylpyrimidine diphosphate + ADP  (cytosol)
   Genes: WP_027340693.1

53. Aspartate 1-decarboxylase (ASP1DC), EC 4.1.1.15
   L-Aspartate + H+ → Beta-Alanine + CO2  (cytosol)
   Genes: WP_027339469.1 or WP_084804441.1

54. Pantothenate synthase (PANTS), EC 6.3.2.1
   Beta-Alanine + ATP + (R)-Pantoate → AMP + H+ + (R)-Pantothenate + Diphosphate  (cytosol)
   Genes: WP_027339878.1

55. Pantothenate kinase (PNTK), EC 2.7.1.33
   ATP + (R)-Pantothenate → D-4'-Phosphopantothenate + ADP + H+  (cytosol)
   Genes: WP_027339579.1 or WP_027340177.1

56. Phosphopantothenate-cysteine ligase (PPNCL2), EC 6.3.2.5
   D-4'-Phosphopantothenate + CTP + L-Cysteine → N-((R)-4-Phosphopantothenoyl)-L-cysteine + CMP + H+ + Diphosphate  (cytosol)
   Genes: WP_027340743.1

57. Phosphopantothenoylcysteine decarboxylase (PPCDC), EC 4.1.1.36
   N-((R)-4-Phosphopantothenoyl)-L-cysteine + H+ → CO2 + Pantetheine 4'-phosphate  (cytosol)
   Genes: WP_027340743.1

58. Pantetheine-phosphate adenylyltransferase (PTPATi), EC 2.7.7.3
   ATP + H+ + Pantetheine 4'-phosphate → Dephospho-CoA + Diphosphate  (cytosol)
   Genes: WP_027339166.1

59. Dephospho-CoA kinase (DPCOAK), EC 2.7.1.24
   ATP + Dephospho-CoA → ADP + CoA + H+  (cytosol)
   Genes: WP_027339347.1

60. L-aspartate oxidase (ASPO3)
   L-Aspartate + Ubiquinone-8 → H+ + Iminoaspartate + Ubiquinol-8  (cytosol)
   Genes: WP_027340384.1 or WP_051412016.1

61. Quinolinate synthase (QULNS), EC 2.5.1.72
   Dihydroxyacetone phosphate + Iminoaspartate → 2 H2O + Phosphate + Quinolinate  (cytosol)
   Genes: WP_027340383.1

62. Nicotinate-nucleotide diphosphorylase (carboxylating) (NNDPR), EC 2.4.2.19
   2 H+ + 5-Phospho-alpha-D-ribose 1-diphosphate + Quinolinate → CO2 + Nicotinate D-ribonucleotide + Diphosphate  (cytosol)
   Genes: WP_027340385.1

63. L-aspartate oxidase (ASPO4)
   L-Aspartate + Menaquinone 8 → H+ + Iminoaspartate + Menaquinol 8  (cytosol)
   Genes: WP_027340384.1 or WP_051412016.1

64. L-aspartate oxidase (ASPO5), EC 1.5.99
   L-Aspartate + Fumarate → H+ + Iminoaspartate + Succinate  (cytosol)
   Genes: WP_027340384.1 or WP_051412016.1

65. L-aspartate oxidase (ASPO6), EC 1.4.3.16
   L-Aspartate + O2 → H+ + Hydrogen peroxide + Iminoaspartate  (cytosol)
   Genes: WP_027340384.1 or WP_051412016.1

66. Biotin synthase (BTS4), EC 2.8.1.6
   S-Adenosyl-L-methionine + Dethiobiotin + Sulfur → Biotin + 5'-Deoxyadenosine + H+ + L-Methionine  (cytosol)
   Genes: WP_027338854.1

67. 3,4-Dihydroxy-2-butanone-4-phosphate synthase (DB4PS), EC 4.1.99.12
   D-Ribulose 5-phosphate → 3,4-dihydroxy-2-butanone 4-phosphate + Formate + H+  (cytosol)
   Genes: WP_027339143.1

68. Riboflavin synthase (RBFSa), EC 2.5.1.78
   4-(1-D-Ribitylamino)-5-aminouracil + 3,4-dihydroxy-2-butanone 4-phosphate → 6,7-Dimethyl-8-(1-D-ribityl)lumazine + 2 H2O + Phosphate  (cytosol)
   Genes: WP_027339142.1

69. Riboflavin synthase (RBFSb), EC 2.5.1.9
   2 6,7-Dimethyl-8-(1-D-ribityl)lumazine → 4-(1-D-Ribitylamino)-5-aminouracil + Riboflavin  (cytosol)
   Genes: WP_027339144.1

70. Riboflavin kinase (RBFK), EC 2.7.1.26
   ATP + Riboflavin → ADP + FMN + H+  (cytosol)
   Genes: WP_027338744.1 or WP_035571553.1

71. FMN adenylyltransferase (FMNAT), EC 2.7.7.2
   ATP + FMN + H+ → FAD + Diphosphate  (cytosol)
   Genes: WP_027338744.1

72. 1,4-dihydroxy-2-napthoyl-CoA synthase (DHNCOAS)
   H+ + O-Succinylbenzoyl-CoA → 1,4-dihydroxy-2-napthoyl-CoA + H2O  (cytosol)

73. 1,4-dihydroxy-2-napthoyl-CoA thioesterase (DHNCOAT)
   1,4-dihydroxy-2-napthoyl-CoA + H2O → CoA + 1,4-Dihydroxy-2-naphthoate + H+  (cytosol)
   Genes: WP_027339351.1

74. Erythrose 4-phosphate dehydrogenase (E4PD), EC 1.2.1.72
   D-Erythrose 4-phosphate + H2O + NAD+ ⇌ 4-Phospho-D-erythronate + 2 H+ + NADH  (cytosol)
   Genes: WP_027340146.1

75. Erythronate 4-phosphate (4per) dehydrogenase (PERD), EC 1.1.1.290
   4-Phospho-D-erythronate + NAD+ ⇌ H+ + NADH + 2-Oxo-3-hydroxy-4-phosphobutanoate  (cytosol)
   Genes: WP_035571501.1

76. GDP diphosphokinase (GDPDPK), EC 2.7.6.5
   ATP + GDP → AMP + H+ + Guanosine 3',5'-bis(diphosphate)  (cytosol)
   Genes: WP_027339705.1

77. Guanosine-3',5'-bis(diphosphate) 3'-diphosphatase (PPGPPDP), EC 3.1.7.2
   H2O + Guanosine 3',5'-bis(diphosphate) → GDP + Diphosphate  (cytosol)

78. GTP cyclohydrolase I (GTPCI), EC 3.5.4.16
   GTP + H2O → 2-Amino-4-hydroxy-6-(erythro-1,2,3-trihydroxypropyl)dihydropteridine triphosphate + Formate + H+  (cytosol)
   Genes: WP_027339207.1 or WP_027340839.1

79. Dihydroneopterin triphosphate pyrophosphatase (DNTPPA), EC 3.6.1.67
   2-Amino-4-hydroxy-6-(erythro-1,2,3-trihydroxypropyl)dihydropteridine triphosphate + H2O → Dihydroneopterin monophosphate + H+ + Diphosphate  (cytosol)
   Genes: WP_027340502.1

80. Dihydroneopterin monophosphate dephosphorylase (DNMPPA), EC 3.6.1.-
   Dihydroneopterin monophosphate + H2O → Dihydroneopterin + Phosphate  (cytosol)
   Genes: WP_027340502.1

81. Dihydroneopterin aldolase reversible (DHNPA2r), EC 4.1.2.25
   Dihydroneopterin ⇌ 6-hydroxymethyl dihydropterin + Glycolaldehyde  (cytosol)
   Genes: WP_027340795.1 or WP_027340841.1

82. 6-hydroxymethyl-dihydropterin pyrophosphokinase (HPPK2), EC 2.7.6.3
   6-hydroxymethyl dihydropterin + ATP → 6-hydroxymethyl-dihydropterin pyrophosphate + AMP + H+  (cytosol)
   Genes: WP_035571952.1

83. GTP cyclohydrolase II (25drapp) (GTPCII2), EC 3.5.4.25
   GTP + 3 H2O → 2,5-Diamino-6-(ribosylamino)-4-(3H)-pyrimidinone 5'-phosphate + Formate + 2 H+ + Diphosphate  (cytosol)
   Genes: WP_027339143.1

84. Diaminohydroxyphosphoribosylaminopryrimidine deaminase (25drapp) (DHPPDA2), EC 3.5.4.26
   2,5-Diamino-6-(ribosylamino)-4-(3H)-pyrimidinone 5'-phosphate + H+ + H2O → 5-Amino-6-(5'-phosphoribosylamino)uracil + Ammonium  (cytosol)
   Genes: WP_027339145.1

85. 5-amino-6-(5-phosphoribosylamino)uracil reductase (APRAUR), EC 1.1.1.193
   5-Amino-6-(5'-phosphoribosylamino)uracil + H+ + NADPH → 5-Amino-6-(5'-phosphoribitylamino)uracil + NADP+  (cytosol)
   Genes: WP_027339145.1

86. Pyrimidine phosphatase (PMDPHT), EC 3.1.3.-
   5-Amino-6-(5'-phosphoribitylamino)uracil + H2O → 4-(1-D-Ribitylamino)-5-aminouracil + Phosphate  (cytosol)

87. GTP diphosphokinase (GTPDPK), EC 2.7.6.5
   ATP + GTP → AMP + Guanosine 3'-diphosphate 5'-triphosphate + H+  (cytosol)
   Genes: WP_027339705.1 or WP_035571385.1

88. Guanosine 3'-diphosphate 5'-triphosphate 3'-diphosphatase (GDPTPDP), EC 3.1.7.2
   Guanosine 3'-diphosphate 5'-triphosphate + H2O → GTP + Diphosphate  (cytosol)

89. Hydroxymethylpyrimidine kinase (ATP) (HMPK1), EC 2.7.1.49
   4-Amino-5-hydroxymethyl-2-methylpyrimidine + ATP → 4-Amino-2-methyl-5-phosphomethylpyrimidine + ADP + H+  (cytosol)
   Genes: WP_027340693.1

90. 3-methyl-2-oxobutanoate hydroxymethyltransferase (MOHMT), EC 2.1.2.11
   3-Methyl-2-oxobutanoate + H2O + 5,10-Methylenetetrahydrofolate → 2-Dehydropantoate + 5,6,7,8-Tetrahydrofolate  (cytosol)
   Genes: WP_027339877.1

91. 2-dehydropantoate 2-reductase (DPR), EC 1.1.1.169
   2-Dehydropantoate + H+ + NADPH → NADP+ + (R)-Pantoate  (cytosol)
   Genes: WP_027338795.1

92. NAD diphosphatase (NADDP), EC 3.6.1.9
   H2O + NAD+ → AMP + 2 H+ + NMN  (cytosol)
   Genes: WP_027339384.1

93. NAD kinase (NADK), EC 2.7.1.23
   ATP + NAD+ → ADP + H+ + NADP+  (cytosol)
   Genes: WP_084804416.1

94. NAD synthase (nh3) (NADS1), EC 6.3.1.5
   ATP + Deamino-NAD+ + Ammonium → AMP + H+ + NAD+ + Diphosphate  (cytosol)
   Genes: WP_027339252.1

95. Nicotinamidase (NNAM), EC 3.5.1.19
   H2O + Nicotinamide → Nicotinate + Ammonium  (cytosol)

96. Tyrosine lyase (TYRL), EC 4.1.99.19
   S-Adenosyl-L-methionine + NADPH + L-Tyrosine → P-Cresol + 5'-Deoxyadenosine + Dehydroglycine + H+ + L-Methionine + NADP+  (cytosol)
   Genes: WP_027338843.1